Monobactam biosynthesis - Pseudomonas cucumis
KEGG pathway pcuc00261
Organism: Pseudomonas cucumis (Prokaryotes > Bacteria > other Gammaproteobacteria > Pseudomonas)
Genes are placed on KEGG's reference pathway by orthology. The organism may not use every step.
Only part of this genome's gene assignments is listed here.
Class: Metabolism > Biosynthesis of other secondary metabolites

Monobactams are beta-lactam antibiotics containing a monocyclic beta-lactam nucleus, which is structurally different from penicillin and cephalosporin core structures with another fused ring. This diagram shows biosynthesis of nocardicin A, a naturally occurring monobactam, via the pentapeptide formed by condensation of L-4-hydroxyphenylglycine (L-pHPG), L-arginine and L-serine. Other naturally occurring monobactams are also shown but the biosynthetic pathway is not yet fully characterized. Sulfazecin and other 3-aminomonobactamic acid derivatives are derived from serine or threonine, and tabtoxinine-beta-lactam is a phytotoxin. Aztreonam, a synthetic monobactam originally isolated as SQ 26,180 from Chromobacterium violaceum, is the first clinically used monobactam.

Reactions
- L-Aspartate => 4-Phospho-L-aspartate. ATP + L-Aspartate <=> ADP + 4-Phospho-L-aspartate (R00480, EC 2.7.2.4). Catalysed by aspartate kinase: PSH97_07190.
- Sulfate => Adenylyl sulfate. ATP + Sulfate <=> Diphosphate + Adenylyl sulfate (R00529, EC 2.7.7.4). Catalysed by bifunctional enzyme CysN/CysC: cysN (PSH97_04285); sulfate adenylyltransferase subunit 2: cysD (PSH97_04280).
- Pyruvate + L-Aspartate 4-semialdehyde => (2S,4S)-4-Hydroxy-2,3,4,5-tetrahydrodipicolinate. L-Aspartate 4-semialdehyde + Pyruvate <=> (2S,4S)-4-Hydroxy-2,3,4,5-tetrahydrodipicolinate + H2O (R10147, EC 4.3.3.7). Catalysed by 4-hydroxy-tetrahydrodipicolinate synthase: dapA (PSH97_06595).
- (2S,4S)-4-Hydroxy-2,3,4,5-tetrahydrodipicolinate => 2,3,4,5-Tetrahydrodipicolinate. 2,3,4,5-Tetrahydrodipicolinate + NAD+ + H2O <=> (2S,4S)-4-Hydroxy-2,3,4,5-tetrahydrodipicolinate + NADH + H+ (R04198, EC 1.17.1.8). Catalysed by 4-hydroxy-tetrahydrodipicolinate reductase: dapB (PSH97_03620).
- (2S,4S)-4-Hydroxy-2,3,4,5-tetrahydrodipicolinate => 2,3,4,5-Tetrahydrodipicolinate. 2,3,4,5-Tetrahydrodipicolinate + NADP+ + H2O <=> (2S,4S)-4-Hydroxy-2,3,4,5-tetrahydrodipicolinate + NADPH + H+ (R04199, EC 1.17.1.8). Catalysed by 4-hydroxy-tetrahydrodipicolinate reductase: dapB.

Other genes on the map
- asd (PSH97_09960): aspartate-semialdehyde dehydrogenase [K00133; EC 1.2.1.11]
